Organism: Devosia elaeis. Proteins placed by automatic annotation (unreviewed entries).

Sub-pathway: D-ribose 5-phosphate from D-ribulose 5-phosphate (non-oxidative stage)
Step 1 of 1: ribose-5-phosphate isomerase (EC 5.3.1.6). Genes: rpiA (A3840_18775, A0A178HKC4), rpiA (A3840_03400, A0A178I556)
  aldehydo-D-ribose 5-phosphate = D-ribulose 5-phosphate [RHEA:14657]

Sub-pathway: D-glyceraldehyde 3-phosphate and beta-D-fructose 6-phosphate from D-ribose 5-phosphate and D-xylulose 5-phosphate (non-oxidative stage)
Step 2 of 3: transaldolase (EC 2.2.1.2). Genes: tal (A3840_09065, A0A178I038)
  D-sedoheptulose 7-phosphate + D-glyceraldehyde 3-phosphate = D-erythrose 4-phosphate + beta-D-fructose 6-phosphate [RHEA:17053]

Sub-pathway: D-ribulose 5-phosphate from D-glucose 6-phosphate (oxidative stage)
Step 1 of 3: glucose-6-phosphate dehydrogenase (NADP(+)) (EC 1.1.1.49); glucose-6-phosphate dehydrogenase [NAD(P)(+)] (EC 1.1.1.363). Genes: zwf (A3840_15150, A0A178HSQ7)
  D-glucose 6-phosphate + NADP(+) = 6-phospho-D-glucono-1,5-lactone + NADPH + H(+) [RHEA:15841]
Step 2 of 3: 6-phosphogluconolactonase (EC 3.1.1.31). Genes: pgl (A3840_15155, A0A178HQY6)
  6-phospho-D-glucono-1,5-lactone + H2O = 6-phospho-D-gluconate + H(+) [RHEA:12556]
Step 3 of 3: phosphogluconate dehydrogenase (NADP(+)-dependent, decarboxylating) (EC 1.1.1.44). Genes: A3840_04905 (A0A178I1C1)
  6-phospho-D-gluconate + NADP(+) = D-ribulose 5-phosphate + CO2 + NADPH [RHEA:10116]

Pathway: pentose phosphate pathway (carbohydrate degradation) in Devosia elaeis.
